One subsystem of Gut microbiome atlas model msp_0669, a genome-scale metabolic model of unclassified Ruminococcaceae (metagenomic species pangenome msp_0669): 12 reactions.
The model file names no subsystems; reactions are grouped by the subsystem or pathway that their identifiers have in BiGG, VMH, KEGG or MetaCyc, so a group may be only a fragment of its pathway.

1. rxn00735, EC 1.1.1.85
   NADH + CO2 + 2-Oxobutyrate <=> NAD + D-erythro-3-Methylmalate  (cytosol)

2. rxn02751
   H2O + Citraconate <=> D-erythro-3-Methylmalate  (cytosol)

3. 3-Carboxy-3-hydroxy-4-methylpentanoate 3-methyl-2-oxobutanoate-lyase, EC 2.3.3.13, 4.1.3.12
   H2O + Acetyl-CoA + 3-Methyl-2-oxobutanoate => CoA + H+ + 2-Isopropylmalate  (cytosol)

4. 2-Isopropylmalate hydro-lyase, EC 4.2.1.33
   2-Isopropylmalate <=> H2O + 2-Isopropylmaleate  (cytosol)

5. 3-Isopropylmalate hydro-lyase, EC 4.2.1.33
   3-Isopropylmalate <=> H2O + 2-Isopropylmaleate  (cytosol)

6. (R)-2-Methylmalate hydro-lyase, EC 4.2.1.35
   D-Citramalate <=> H2O + Citraconate  (cytosol)

7. 3-Isopropylmalate:NAD+ oxidoreductase, EC 1.1.1.85
   NAD + 3-Isopropylmalate <=> NADH + H+ + 2-isopropyl-3-oxosuccinate  (cytosol)

8. (R)-2,3-Dihydroxy-3-methylbutanoate:NADP+ oxidoreductase, EC 1.1.1.86
   NADPH + H+ + 2-Oxo-3-hydroxyisovalerate => NADP + 2,3-Dihydroxy-isovalerate  (cytosol)

9. 2-aceto-2-hydroxybutanoate synthase, EC 4.1.3.18
   Pyruvate + H+ + 2-Oxobutyrate => CO2 + 2-Aceto-2-hydroxybutanoate  (cytosol)

10. (S)-2-Aceto-2-hydroxybutanoate:NADP+ oxidoreductase (isomerizing), EC 1.1.1.86, 5.4.99.3
   2-Aceto-2-hydroxybutanoate <=> (R)-3-Hydroxy-3-methyl-2-oxopentanoate  (cytosol)

11. (R)-2,3-Dihydroxy-3-methylpentanoate:NADP+ oxidoreductase, EC 1.1.1.86
   NADPH + H+ + (R)-3-Hydroxy-3-methyl-2-oxopentanoate => NADP + 2,3-Dihydroxy-3-methylvalerate  (cytosol)

12. (R)-2,3-Dihydroxy-3-methylpentanoate hydro-lyase, EC 4.2.1.9
   2,3-Dihydroxy-3-methylvalerate => H2O + 3MOP  (cytosol)

Subsystem: Valine, leucine and isoleucine biosynthesis